Mrgprd
Organism: Mus musculus (translated from human by orthology)
Evidence: text mining, prediction, high-throughput screens or automatic expansion of pathway diagrams; not curated as such by hand
Identifier: Q91ZB8
Protein name: Mas-related G protein-coupled receptor member D

Text-mined or predicted regulation:
Transcription factors without a cited paper, each regulates transcription of Mrgprd: Ctcf, Esr1, Ets1, Gata3 [PAZAR, DoRothEA confidence D]; Snapc4 [ReMap, DoRothEA confidence D]